AGORA2 Paeniclostridium sordellii W2945: Propanoate metabolism
Organism: Paeniclostridium sordellii W2945
9 reactions and 6 genes.
Reactions are grouped by the subsystem they have in other AGORA2 strains.

1. Methylmalonyl-CoA mutase, EC 5.4.99.2
   Succinyl-CoA <=> (R)-methylmalonyl-CoA(5-)  (cytoplasm)
   Genes: Paeniclostridium_sordellii_W2945__.RAST.CDS.882

2. methylmalonyl-CoA epimerase, EC 5.1.99.1
   (R)-methylmalonyl-CoA(5-) <=> (S)-methylmalonyl-CoA(5-)  (cytoplasm)
   Genes: Paeniclostridium_sordellii_W2945__.RAST.CDS.885

3. 2-Oxobutanoate formate lyase, EC 2.3.1.54
   2-Oxobutanoate + CoA => Formate + Propanoyl-CoA  (cytoplasm)
   Genes: Paeniclostridium_sordellii_W2945__.RAST.CDS.798 or Paeniclostridium_sordellii_W2945__.RAST.CDS.2029 or Paeniclostridium_sordellii_W2945__.RAST.CDS.3140

4. 2-Methylcitrate Synthase, EC 2.3.3.5
   H2O + Oxaloacetate + Propanoyl-CoA => 2-methylcitrate(3-) + CoA + H+  (cytoplasm)

5. 2-methylcitrate dehydratase, EC 4.2.1.79
   2-methylcitrate(3-) => (Z)-but-2-ene-1,2,3-tricarboxylate + H2O  (cytoplasm)

6. 2-Methylisocitrate Dehydratase, EC 4.2.1.99
   (Z)-but-2-ene-1,2,3-tricarboxylate + H2O <=> (2S,3R)-3-hydroxybutane-1,2,3-tricarboxylate  (cytoplasm)

7. methylisocitrate lyase, EC 4.1.3.30
   (2S,3R)-3-hydroxybutane-1,2,3-tricarboxylate <=> Pyruvate + Succinate  (cytoplasm)

8. Phosphate acetyltransferase, EC 2.3.1.8
   phosphate + Propanoyl-CoA => CoA + Propanoyl phosphate  (cytoplasm)

9. Propionate kinase, EC 2.7.2.1
   ADP + Propanoyl phosphate <=> ATP + Propionate  (cytoplasm)
   Genes: Paeniclostridium_sordellii_W2945__.RAST.CDS.2273

Genes: Paeniclostridium_sordellii_W2945__.RAST.CDS.885, Paeniclostridium_sordellii_W2945__.RAST.CDS.882, Paeniclostridium_sordellii_W2945__.RAST.CDS.798, Paeniclostridium_sordellii_W2945__.RAST.CDS.2029, Paeniclostridium_sordellii_W2945__.RAST.CDS.3140, Paeniclostridium_sordellii_W2945__.RAST.CDS.2273